Pathway: Mismatch repair - Agrobacterium larrymoorei
KEGG pathway alf03430
Organism: Agrobacterium larrymoorei (Prokaryotes > Bacteria > Alphaproteobacteria > Agrobacterium)
Projected from a reference pathway through KEGG orthologs, so not all of it need apply to this organism.
Class: Genetic Information Processing > Replication and repair

[Genes]
* mutS (CFBP5473_14225): DNA mismatch repair protein MutS [K03555]
* mutL (CFBP5473_12290): DNA mismatch repair endonuclease MutL [K03572]
* CFBP5473_05725: ATP-dependent DNA helicase [K03657; EC 5.6.2.4]
* CFBP5473_22270: ATP-dependent helicase [K03657; EC 5.6.2.4]
* CFBP5473_18505: exodeoxyribonuclease VII large subunit [K03601; EC 3.1.11.6]
* CFBP5473_11945: exodeoxyribonuclease VII small subunit [K03602; EC 3.1.11.6]
* CFBP5473_22145: DNA polymerase III subunit epsilon [K10857; EC 3.1.11.-]
* recJ (CFBP5473_08840): single-stranded-DNA-specific exonuclease RecJ [K07462; EC 3.1.-.-]
* CFBP5473_07745: single-stranded DNA-binding protein [K03111]
* dnaE (CFBP5473_09125): DNA polymerase III subunit alpha [K02337; EC 2.7.7.7]
* CFBP5473_18360: DNA polymerase III subunit beta [K02338; EC 2.7.7.7]
* CFBP5473_00350: DNA polymerase III subunit gamma/tau [K02343; EC 2.7.7.7]
* CFBP5473_01440: DNA polymerase III subunit delta [K02340; EC 2.7.7.7]
* CFBP5473_08060: DNA polymerase III subunit delta' [K02341; EC 2.7.7.7]
* dnaQ (CFBP5473_01205): DNA polymerase III subunit epsilon [K02342; EC 2.7.7.7]
* CFBP5473_05650: DNA polymerase III subunit epsilon [K02342; EC 2.7.7.7]
* CFBP5473_22520: 3'-5' exonuclease [K02342; EC 2.7.7.7]
* CFBP5473_09815: DNA polymerase III subunit chi [K02339; EC 2.7.7.7]
* ligA (CFBP5473_05625): NAD-dependent DNA ligase LigA [K01972; EC 6.5.1.2]
